ethylene biosynthesis I (plants)

Organism: Corchorus capsularis
Source: CcapsularisCyc enzyme list, placed on PMN pathways by enzyme name (computationally predicted pathway/genome database)

Identifier: ETHYL-PWY
Synonyms: ethene biosynthesis from methionine
Pathway class: Ethene Biosynthesis
Evidence in the reference record: experimental
References: PMID 19947911

Summary (from the reference record of this pathway):
General Information: Bacteria, fungi, and plants produce ethylene. In plants, ethylene is an important hormone that regulates plant growth and development. It is well-known as a fruit-ripening hormone and is biologically active in trace amounts. Ethylene also plays a general role as a growth inhibitor in promoting leaf and flower senescence and abscission. In plants, methionine is the only known precursor of ethylene biosynthesis. Ethylene is synthesized from methionine through intermediates S-adenosyl-methionine (SAM) and aminocyclopropane-carboxylate (ACC). Ethylene synthesis can be induced by environmental stress and other plant growth hormones such as auxin. Its production and action can be inhibited by specific ethylene inhibitors such as silver and high concentration of CO2.

Reaction steps:
1. ATP + L-methionine + H2O => S-adenosyl-L-methionine + phosphate + diphosphate (EC 2.5.1.6; S-ADENMETSYN-RXN)
   enzyme: methionine adenosyltransferase, encoded by CCACVL1_03527, CCACVL1_03925, CCACVL1_22055, CCACVL1_09712, CCACVL1_03924, CCACVL1_03926, CCACVL1_28648
2. S-adenosyl-L-methionine => H+ + S-methyl-5'-thioadenosine + 1-aminocyclopropane-1-carboxylate (EC 4.4.1.14; 4.4.1.14-RXN)
   enzyme: 1-aminocyclopropane-1-carboxylate synthase, encoded by CCACVL1_20600, CCACVL1_30163, CCACVL1_13558, CCACVL1_04598, CCACVL1_26575, CCACVL1_21792
3. H+ + L-ascorbate + 1-aminocyclopropane-1-carboxylate + dioxygen => 2 H2O + ethene + dehydroascorbate + hydrogen cyanide + CO2 (EC 1.14.17.4; ETHYL-RXN)
   enzyme: 1-aminocyclopropane-1-carboxylate oxidase, encoded by CCACVL1_26416, CCACVL1_12745, CCACVL1_20613, CCACVL1_15334, CCACVL1_15335, CCACVL1_23567, CCACVL1_24725, CCACVL1_24726, CCACVL1_24727, CCACVL1_24729, CCACVL1_30343

Genes (24): CCACVL1_03527, CCACVL1_03925, CCACVL1_22055, CCACVL1_09712, CCACVL1_03924, CCACVL1_03926, CCACVL1_28648, CCACVL1_20600, CCACVL1_30163, CCACVL1_13558, CCACVL1_04598, CCACVL1_26575, CCACVL1_21792, CCACVL1_26416, CCACVL1_12745, CCACVL1_20613, CCACVL1_15334, CCACVL1_15335, CCACVL1_23567, CCACVL1_24725, CCACVL1_24726, CCACVL1_24727, CCACVL1_24729, CCACVL1_30343
